Heme O biosynthesis in Acinetobacter schindleri NIPH 900

Class: Porphyrin-containing compound metabolism. Proteins placed by automatic annotation (unreviewed entries).

Sub-pathway: heme O from protoheme
Step 1 of 1: heme o synthase (EC 2.5.1.141). Genes: cyoE (F965_02120, N8XUN5)
  heme b + (2E,6E)-farnesyl diphosphate + H2O = Fe(II)-heme o + diphosphate [RHEA:28070]
